Purine nucleoside salvage in Corvus brachyrhynchos

Class: Purine metabolism. Proteins placed by automatic annotation (unreviewed entries).

Member: purine-nucleoside phosphorylase (EC 2.4.2.1). Genes: N302_07003 (A0A091F1H7)
  guanosine + phosphate = alpha-D-ribose 1-phosphate + guanine [RHEA:13233]
  inosine + phosphate = alpha-D-ribose 1-phosphate + hypoxanthine [RHEA:27646]
  2'-deoxyinosine + phosphate = 2-deoxy-alpha-D-ribose 1-phosphate + hypoxanthine [RHEA:27750]
  2'-deoxyguanosine + phosphate = 2-deoxy-alpha-D-ribose 1-phosphate + guanine [RHEA:27738]
